Methylglyoxal Metabolism in Agrobacterium albertimagni AOL15
Subsystem of EMBL GEMs Agrobacterium albertimagni AOL15, a genome-scale metabolic model of Agrobacterium albertimagni AOL15. It holds 4 reactions and 8 genes.
The model file names no subsystems; reactions are grouped by the subsystem or pathway that their identifiers have in BiGG, VMH, KEGG or MetaCyc, so a group may be only a fragment of its pathway.

1. Methylglyoxal synthase (MGSA), EC 4.2.3.3
   Dihydroxyacetone phosphate -> Methylglyoxal + Phosphate  (cytosol)
   Genes: WP_006725216.1 or WP_006727333.1 (can also be spontaneous)

2. Aldose reductase (methylglyoxal) (ALR2), EC 1.1.1.-
   H+ + Methylglyoxal + NADPH -> Acetol + NADP+  (cytosol)
   Genes: WP_006724288.1 or WP_006726000.1 or WP_006726204.1

3. Lactoylglutathione lyase (LGTHL), EC 4.4.1.5
   Reduced glutathione + Methylglyoxal -> (R)-S-Lactoylglutathione  (cytosol)
   Genes: WP_006726793.1 or WP_006728491.1

4. Hydroxyacylglutathione hydrolase (GLYOX), EC 3.1.2.6
   H2O + (R)-S-Lactoylglutathione -> Reduced glutathione + H+ + D-Lactate  (cytosol)
   Genes: WP_006725579.1